# Valine, leucine and isoleucine degradation - Candidatus Caldarchaeum subterraneum
KEGG pathway csu00280
Organism: Candidatus Caldarchaeum subterraneum (Prokaryotes > Archaea > Nitrososphaerota > Caldarchaeum)
Projected from a reference pathway through KEGG orthologs, so not all of it need apply to this organism.
Class: Metabolism > Amino acid metabolism

Reactions:
- L-Leucine <=> 4-Methyl-2-oxopentanoate. L-Leucine + 2-Oxoglutarate <=> 4-Methyl-2-oxopentanoate + L-Glutamate (R01090, EC 2.6.1.42). Catalysed by branched-chain amino acid aminotransferase: CSUB_C1252.
- Enzyme N6-(dihydrolipoyl)lysine => Enzyme N6-(lipoyl)lysine. Enzyme N6-(dihydrolipoyl)lysine + NAD+ <=> Enzyme N6-(lipoyl)lysine + NADH + H+ (R07618, EC 1.8.1.4). Catalysed by dihydrolipoyl dehydrogenase: CSUB_C1589.
- 3-Methylbutanoyl-CoA => 3-Methylcrotonyl-CoA. 3-Methylbutanoyl-CoA + FAD <=> 3-Methylcrotonyl-CoA + FADH2 (R04095, EC 1.3.8.7). Catalysed by acyl-CoA dehydrogenase: CSUB_C0246, CSUB_C1337, CSUB_C1355.
- (S)-2-Methylbutanoyl-CoA => 2-Methylbut-2-enoyl-CoA. (S)-2-Methylbutanoyl-CoA + Acceptor <=> 2-Methylbut-2-enoyl-CoA + Reduced acceptor (R03172, EC 1.3.8.7). Catalysed by acyl-CoA dehydrogenase: CSUB_C0246, CSUB_C1337, CSUB_C1355.
- Acetyl-CoA <=> Acetoacetyl-CoA. 2 Acetyl-CoA <=> CoA + Acetoacetyl-CoA (R00238, EC 2.3.1.9). Catalysed by acetyl-CoA C-acetyltransferase: CSUB_C0373, CSUB_C1353, CSUB_C1354, CSUB_C1470.
- Acetyl-CoA + Acetoacetyl-CoA => (S)-3-Hydroxy-3-methylglutaryl-CoA. (S)-3-Hydroxy-3-methylglutaryl-CoA + CoA <=> Acetyl-CoA + H2O + Acetoacetyl-CoA (R01978, EC 2.3.3.10). Catalysed by hydroxymethylglutaryl-CoA synthase: CSUB_C1469.
- 2-Methylpropanoyl-CoA => 2-Methylprop-2-enoyl-CoA. 2-Methylpropanoyl-CoA + Acceptor <=> 2-Methylprop-2-enoyl-CoA + Reduced acceptor (R02661, EC 1.3.8.7). Catalysed by acyl-CoA dehydrogenase: CSUB_C0246, CSUB_C1337, CSUB_C1355.
- Acetoacetate => Acetoacetyl-CoA. ATP + Acetoacetate + CoA <=> AMP + Diphosphate + Acetoacetyl-CoA (R01357, EC 6.2.1.16). Catalysed by acetoacetyl-CoA synthetase: CSUB_C1357.
- L-Valine <=> 3-Methyl-2-oxobutanoic acid. L-Valine + 2-Oxoglutarate <=> 3-Methyl-2-oxobutanoic acid + L-Glutamate (R01214, EC 2.6.1.42). Catalysed by branched-chain amino acid aminotransferase: CSUB_C1252.
- 2-Methyl-3-oxopropanoate => Propanoyl-CoA. 2-Methyl-3-oxopropanoate + CoA + NAD+ <=> Propanoyl-CoA + CO2 + NADH + H+ (R00922, EC 1.2.1.27). Catalysed by malonate-semialdehyde dehydrogenase (acetylating) / methylmalonate-semialdehyde dehydrogenase: CSUB_C0230, CSUB_C0339.
- L-Isoleucine <=> (S)-3-Methyl-2-oxopentanoic acid. L-Isoleucine + 2-Oxoglutarate <=> (S)-3-Methyl-2-oxopentanoic acid + L-Glutamate (R02199, EC 2.6.1.42). Catalysed by branched-chain amino acid aminotransferase: CSUB_C1252.
- L-3-Aminoisobutanoate <=> (S)-Methylmalonate semialdehyde. L-3-Aminoisobutanoate + 2-Oxoglutarate <=> (S)-Methylmalonate semialdehyde + L-Glutamate (R04188, EC 2.6.1.22). Catalysed by 4-aminobutyrate aminotransferase / (S)-3-amino-2-methylpropionate transaminase / 5-aminovalerate transaminase: CSUB_C1058.
